tyrosine degradation I

Organism: Chondrus crispus
Source: Plant Reactome R-CCR-1119506

Inferred computationally, by protein orthology, from the curated rice pathway; names of forms and residue numbers follow that pathway's proteins.

Part of: Amino acid catabolism

Steps, following the curated links (steps without a link are placed after those that make their inputs):

1. Homogentisate 1,2-dioxygenase
Inputs: O2 + HGTA
Outputs: 4MAA
Compartment: cytosol
Enzyme or catalyst: CHC_T00008952001, homogentisate 1,2-dioxygenase activity (EC 1.13.11.5)
Where:
  HGTA = homogentisate
  4MAA = 4-maleylacetoacetate
Next: step 2

2. Maleylacetoacetate isomerase
Inputs: 4MAA
Outputs: 4FAA
Compartment: cytosol
Enzyme or catalyst: CHC_T00008425001, maleylacetoacetate isomerase activity (EC 5.2.1.2)
Where:
  4FAA = 4-fumarylacetoacetate(2-)
Next: step 3

3. Fumarylacetoacetase
Inputs: H2O + 4FAA
Outputs: fumarate + ACA
Compartment: mitochondrion
Enzyme or catalyst: fumarylacetoacetase, fumarylacetoacetase activity (EC 3.7.1.2)
Where:
  fumarate = fumaric acid
  ACA = acetoacetic acid
  fumarylacetoacetase = any of CHC_T00010274001, CHC_T00005558001

4. Tyrosine aminotransferase
Inputs: L-Tyr [plastid] + 2OG [plastid stroma]
Outputs: L-Glu [plastid stroma] + p-hydroxyphenylpyruvate [plastid]
Enzyme or catalyst: CHC_T00007026001 [plastid], L-tyrosine:2-oxoglutarate transaminase activity (EC 2.6.1.5)
Where:
  L-Tyr = L-tyrosine zwitterion
  2OG = 2-oxoglutarate(2-)
  L-Glu = L-glutamate(1-)
  p-hydroxyphenylpyruvate = 4-hydroxyphenylpyruvic acid

Genes (5): CHC_T00005558001, CHC_T00007026001, CHC_T00008425001, CHC_T00008952001, CHC_T00010274001